Pathway: Amino sugar and nucleotide sugar metabolism - Pseudomonas bubulae
KEGG pathway pbub00520
Organism: Pseudomonas bubulae (Prokaryotes > Bacteria > other Gammaproteobacteria > Pseudomonas)
Genes are placed on KEGG's reference pathway by orthology. The organism may not use every step.
Only part of this genome's gene assignments is listed here.
Class: Metabolism > Glycan biosynthesis and metabolism

UDP-MurNAc biosynthesis, Fru-6P => UDP-MurNAc (module M00995, complete in this genome)
1) D-Fructose 6-phosphate => D-Glucosamine 6-phosphate. L-Glutamine + D-Fructose 6-phosphate <=> L-Glutamate + D-Glucosamine 6-phosphate (R00768, EC 2.6.1.16). Catalysed by glutamine---fructose-6-phosphate transaminase (isomerizing): glmS (V6B39_03870).
2) D-Glucosamine 6-phosphate <=> alpha-D-Glucosamine 1-phosphate. alpha-D-Glucosamine 1-phosphate <=> D-Glucosamine 6-phosphate (R02060, EC 5.4.2.10). Catalysed by phosphoglucosamine mutase: glmM (V6B39_00250).
3) alpha-D-Glucosamine 1-phosphate => N-Acetyl-alpha-D-glucosamine 1-phosphate. Acetyl-CoA + alpha-D-Glucosamine 1-phosphate <=> CoA + N-Acetyl-alpha-D-glucosamine 1-phosphate (R05332, EC 2.3.1.157). Catalysed by bifunctional UDP-N-acetylglucosamine pyrophosphorylase / glucosamine-1-phosphate N-acetyltransferase: glmU (V6B39_03880).
4) N-Acetyl-alpha-D-glucosamine 1-phosphate => UDP-N-acetyl-alpha-D-glucosamine. UTP + N-Acetyl-alpha-D-glucosamine 1-phosphate <=> Diphosphate + UDP-N-acetyl-alpha-D-glucosamine (R00416, EC 2.7.7.23). Catalysed by bifunctional UDP-N-acetylglucosamine pyrophosphorylase / glucosamine-1-phosphate N-acetyltransferase: glmU.
5) UDP-N-acetyl-alpha-D-glucosamine => UDP-N-acetyl-3-(1-carboxyvinyl)-D-glucosamine. Phosphoenolpyruvate + UDP-N-acetyl-alpha-D-glucosamine <=> UDP-N-acetyl-3-(1-carboxyvinyl)-D-glucosamine + Orthophosphate (R00660, EC 2.5.1.7). Catalysed by UDP-N-acetylglucosamine 1-carboxyvinyltransferase: murA (V6B39_22830).
6) UDP-N-acetyl-3-(1-carboxyvinyl)-D-glucosamine => UDP-N-acetylmuramate. UDP-N-acetylmuramate + NAD+ <=> UDP-N-acetyl-3-(1-carboxyvinyl)-D-glucosamine + NADH + H+ (R03191, EC 1.3.1.98). Catalysed by UDP-N-acetylmuramate dehydrogenase: murB (V6B39_10540). Alternatively: UDP-N-acetylmuramate + NADP+ <=> UDP-N-acetyl-3-(1-carboxyvinyl)-D-glucosamine + NADPH + H+ (R03192, EC 1.3.1.98). Catalysed by UDP-N-acetylmuramate dehydrogenase: murB.

UDP-Glc biosynthesis, Glc => UDP-Glc (module M00549, complete in this genome)
1) alpha-D-Glucose => alpha-D-Glucose 6-phosphate. Reaction R01786 or R02189.
2) alpha-D-Glucose 6-phosphate <=> D-Glucose 1-phosphate. D-Glucose 1-phosphate <=> alpha-D-Glucose 6-phosphate (R00959, EC 5.4.2.2). Catalysed by phosphoglucomutase: pgm (V6B39_16305).
3) D-Glucose 1-phosphate <=> UDP-glucose. UTP + D-Glucose 1-phosphate <=> Diphosphate + UDP-glucose (R00289, EC 2.7.7.9). Catalysed by UTP--glucose-1-phosphate uridylyltransferase: galU (V6B39_16205).

Further reactions
N-Acetylmuramic acid 6-phosphate => N-Acetylmuramate. N-Acetylmuramic acid 6-phosphate + H2O <=> N-Acetylmuramate + Orthophosphate (R11785, EC 3.1.3.105). Catalysed by N-acetyl-D-muramate 6-phosphate phosphatase: mupP (V6B39_12025).
Chitobiose => N-Acetyl-D-glucosamine. Chitobiose + H2O <=> 2 N-Acetyl-D-glucosamine (R00022, EC 3.2.1.52). Catalysed by beta-N-acetylhexosaminidase: nagZ (V6B39_11100).
alpha-D-Glucose 6-phosphate <=> beta-D-Fructose 6-phosphate (R02740, EC 5.3.1.9). Catalysed by glucose-6-phosphate isomerase: pgi (V6B39_00165).
alpha-D-Glucose 6-phosphate <=> D-Fructose 6-phosphate (R13199, EC 5.3.1.9). Catalysed by glucose-6-phosphate isomerase: pgi.
D-Glucose 1-phosphate => dTDP-glucose. dTTP + D-Glucose 1-phosphate <=> Diphosphate + dTDP-glucose (R02328, EC 2.7.7.24). Catalysed by glucose-1-phosphate thymidylyltransferase: rfbA (V6B39_12100).

Modules complete in this genome
UDP-Glc biosynthesis, Glc => UDP-Glc (M00549)
UDP-GlcNAc biosynthesis, prokaryotes, Fru-6P => UDP-GlcNAc (M00909)
UDP-MurNAc biosynthesis, Fru-6P => UDP-MurNAc (M00995)
UDP-MurNAc biosynthesis, anhMurNAc => UDP-MurNAc (M00996)
